One subsystem of Chaetoceros_gracilis_photo (zimmermann-kogadeeva-group/Practical_Metabolic_modelling), a genome-scale metabolic model of Chaetoceros neogracilis: 1121 reactions and 6 genes (part 7 of 10).
The model file names no subsystems; reactions are grouped by the subsystem or pathway that their identifiers have in BiGG, VMH, KEGG or MetaCyc, so a group may be only a fragment of its pathway.

660. Phospholipid: diacylglycerol acyltransferase (16:1(9Z)/16:0/20:5(5Z,8Z,11Z,14Z,17Z))
   1,2-Diacyl-sn-glycerol(16:1(9Z)/16:0) + Phosphatidylethanolamine(16:0/20:5(5Z,8Z,11Z,14Z,17Z)) => 1-Acyl-sn-glycero-3-phosphoethanolamine (n-C16:0) + Triacylglycerol (16:1(9Z)/16:0/20:5(5Z,8Z,11Z,14Z,17Z))  (cytosol)
   Genes: g815_t1

661. Phospholipid: diacylglycerol acyltransferase (16:1(9Z)/16:0/20:5(5Z,8Z,11Z,14Z,17Z))
   1,2-Diacyl-sn-glycerol(16:1(9Z)/16:0) + Phosphatidylethanolamine(16:1(9Z)/20:5(5Z,8Z,11Z,14Z,17Z)) => 1-Acyl-sn-glycero-3-phosphoethanolamine (n-C16:1) + Triacylglycerol (16:1(9Z)/16:0/20:5(5Z,8Z,11Z,14Z,17Z))  (cytosol)
   Genes: g815_t1

662. Phospholipid: diacylglycerol acyltransferase (16:1(9Z)/16:0/20:5(5Z,8Z,11Z,14Z,17Z))
   1,2-Diacyl-sn-glycerol(16:1(9Z)/16:0) + Phosphatidylethanolamine(18:1(9Z)/20:5(5Z,8Z,11Z,14Z,17Z)) => 1-Acyl-sn-glycero-3-phosphoethanolamine (n-C18:1) + Triacylglycerol (16:1(9Z)/16:0/20:5(5Z,8Z,11Z,14Z,17Z))  (cytosol)
   Genes: g815_t1

663. Phospholipid: diacylglycerol acyltransferase (16:1(9Z)/16:0/20:5(5Z,8Z,11Z,14Z,17Z))
   1,2-Diacyl-sn-glycerol(16:1(9Z)/16:0) + Phosphatidylethanolamine(22:6(4Z,7Z,10Z,13Z,16Z,19Z)/20:5(5Z,8Z,11Z,14Z,17Z)) => 1-22:6(4Z,7Z,10Z,13Z,16Z,19Z)-2-lysophosphatidylethanolamine + Triacylglycerol (16:1(9Z)/16:0/20:5(5Z,8Z,11Z,14Z,17Z))  (cytosol)
   Genes: g815_t1

664. Phospholipid: diacylglycerol acyltransferase (16:1(9Z)/16:0/20:5(5Z,8Z,11Z,14Z,17Z))
   1,2-Diacyl-sn-glycerol(16:1(9Z)/16:0) + Phosphatidylethanolamine(18:2(9Z,12Z)/20:5(5Z,8Z,11Z,14Z,17Z)) => 1-18:2(9Z,12Z)-2-lysophosphatidylethanolamine + Triacylglycerol (16:1(9Z)/16:0/20:5(5Z,8Z,11Z,14Z,17Z))  (cytosol)
   Genes: g815_t1

665. Phospholipid: diacylglycerol acyltransferase (16:1(9Z)/14:0/18:3(6Z,9Z,12Z))
   1,2-Diacyl-sn-glycerol(16:1(9Z)/14:0) + Phosphatidylethanolamine(18:0/18:3(6Z,9Z,12Z)) => 1-Acyl-sn-glycero-3-phosphoethanolamine (18:0) + Triacylglycerol (16:1(9Z)/14:0/18:3(6Z,9Z,12Z))  (cytosol)
   Genes: g815_t1

666. Phospholipid: diacylglycerol acyltransferase (16:1(9Z)/14:0/18:3(6Z,9Z,12Z))
   1,2-Diacyl-sn-glycerol(16:1(9Z)/14:0) + Phosphatidylethanolamine(20:5(5Z,8Z,11Z,14Z,17Z)/18:3(6Z,9Z,12Z)) => 1-20:5(5Z,8Z,11Z,14Z,17Z)-2-lysophosphatidylethanolamine + Triacylglycerol (16:1(9Z)/14:0/18:3(6Z,9Z,12Z))  (cytosol)
   Genes: g815_t1

667. Phospholipid: diacylglycerol acyltransferase (16:0/16:0/18:3(6Z,9Z,12Z))
   1,2-Diacyl-sn-glycerol (dihexadecanoyl, n-C16:0) + Phosphatidylcholine(14:0/18:3(6Z,9Z,12Z)) => 1-14:0-2-lysophosphatidylcholine + Triacylglycerol (16:0/16:0/18:3(6Z,9Z,12Z))  (cytosol)
   Genes: g815_t1

668. Phospholipid: diacylglycerol acyltransferase (16:0/16:0/18:3(6Z,9Z,12Z))
   1,2-Diacyl-sn-glycerol (dihexadecanoyl, n-C16:0) + Phosphatidylcholine(16:0/18:3(6Z,9Z,12Z)) => 1-16:0-2-lysophosphatidylcholine + Triacylglycerol (16:0/16:0/18:3(6Z,9Z,12Z))  (cytosol)
   Genes: g815_t1

669. Phospholipid: diacylglycerol acyltransferase (16:0/16:0/18:3(6Z,9Z,12Z))
   1,2-Diacyl-sn-glycerol (dihexadecanoyl, n-C16:0) + Phosphatidylcholine(18:0/18:3(6Z,9Z,12Z)) => 1-18:0-2-lysophosphatidylcholine + Triacylglycerol (16:0/16:0/18:3(6Z,9Z,12Z))  (cytosol)
   Genes: g815_t1

670. Phospholipid: diacylglycerol acyltransferase (16:0/16:0/18:3(6Z,9Z,12Z))
   1,2-Diacyl-sn-glycerol (dihexadecanoyl, n-C16:0) + Phosphatidylcholine(18:1(9Z)/18:3(6Z,9Z,12Z)) => 1-18:1(9Z)-2-lysophosphatidylcholine + Triacylglycerol (16:0/16:0/18:3(6Z,9Z,12Z))  (cytosol)
   Genes: g815_t1

671. Phospholipid: diacylglycerol acyltransferase (16:0/16:0/18:3(6Z,9Z,12Z))
   1,2-Diacyl-sn-glycerol (dihexadecanoyl, n-C16:0) + Phosphatidylcholine(22:6(4Z,7Z,10Z,13Z,16Z,19Z)/18:3(6Z,9Z,12Z)) => 1-22:6(4Z,7Z,10Z,13Z,16Z,19Z)-2-lysophosphatidylcholine + Triacylglycerol (16:0/16:0/18:3(6Z,9Z,12Z))  (cytosol)
   Genes: g815_t1

672. Phospholipid: diacylglycerol acyltransferase (16:0/16:0/18:3(6Z,9Z,12Z))
   1,2-Diacyl-sn-glycerol (dihexadecanoyl, n-C16:0) + Phosphatidylethanolamine(14:0/18:3(6Z,9Z,12Z)) => 1-Acyl-sn-glycero-3-phosphoethanolamine (n-C14:0) + Triacylglycerol (16:0/16:0/18:3(6Z,9Z,12Z))  (cytosol)
   Genes: g815_t1

673. Phospholipid: diacylglycerol acyltransferase (16:0/16:0/18:3(6Z,9Z,12Z))
   1,2-Diacyl-sn-glycerol (dihexadecanoyl, n-C16:0) + Phosphatidylethanolamine(16:0/18:3(6Z,9Z,12Z)) => 1-Acyl-sn-glycero-3-phosphoethanolamine (n-C16:0) + Triacylglycerol (16:0/16:0/18:3(6Z,9Z,12Z))  (cytosol)
   Genes: g815_t1

674. Phospholipid: diacylglycerol acyltransferase (16:0/16:0/18:3(6Z,9Z,12Z))
   1,2-Diacyl-sn-glycerol (dihexadecanoyl, n-C16:0) + Phosphatidylethanolamine(16:1(9Z)/18:3(6Z,9Z,12Z)) => 1-Acyl-sn-glycero-3-phosphoethanolamine (n-C16:1) + Triacylglycerol (16:0/16:0/18:3(6Z,9Z,12Z))  (cytosol)
   Genes: g815_t1

675. Phospholipid: diacylglycerol acyltransferase (16:0/16:0/18:3(6Z,9Z,12Z))
   1,2-Diacyl-sn-glycerol (dihexadecanoyl, n-C16:0) + Phosphatidylethanolamine(18:2(9Z,12Z)/18:3(6Z,9Z,12Z)) => 1-18:2(9Z,12Z)-2-lysophosphatidylethanolamine + Triacylglycerol (16:0/16:0/18:3(6Z,9Z,12Z))  (cytosol)
   Genes: g815_t1

676. Phospholipid: diacylglycerol acyltransferase (16:0/16:0/18:3(6Z,9Z,12Z))
   1,2-Diacyl-sn-glycerol (dihexadecanoyl, n-C16:0) + Phosphatidylethanolamine(18:1(9Z)/18:3(6Z,9Z,12Z)) => 1-Acyl-sn-glycero-3-phosphoethanolamine (n-C18:1) + Triacylglycerol (16:0/16:0/18:3(6Z,9Z,12Z))  (cytosol)
   Genes: g815_t1

677. Phospholipid: diacylglycerol acyltransferase (16:0/16:0/18:3(6Z,9Z,12Z))
   1,2-Diacyl-sn-glycerol (dihexadecanoyl, n-C16:0) + Phosphatidylethanolamine(22:6(4Z,7Z,10Z,13Z,16Z,19Z)/18:3(6Z,9Z,12Z)) => 1-22:6(4Z,7Z,10Z,13Z,16Z,19Z)-2-lysophosphatidylethanolamine + Triacylglycerol (16:0/16:0/18:3(6Z,9Z,12Z))  (cytosol)
   Genes: g815_t1

678. Phospholipid: diacylglycerol acyltransferase (16:1(9Z)/14:0/18:3(6Z,9Z,12Z))
   1,2-Diacyl-sn-glycerol(16:1(9Z)/14:0) + Phosphatidylcholine(18:2(9Z,12Z)/18:3(6Z,9Z,12Z)) => 1-18:2(9Z,12Z)-2-lysophosphatidylcholine + Triacylglycerol (16:1(9Z)/14:0/18:3(6Z,9Z,12Z))  (cytosol)
   Genes: g815_t1

679. Phospholipid: diacylglycerol acyltransferase (14:0/20:4(5Z,8Z,11Z,14Z)/16:1(9Z))
   1,2-Diacyl-sn-glycerol(14:0/20:4(5Z,8Z,11Z,14Z)) + Phosphatidylcholine(18:2(9Z,12Z)/16:1(9Z)) => 1-18:2(9Z,12Z)-2-lysophosphatidylcholine + Triacylglycerol (14:0/20:4(5Z,8Z,11Z,14Z)/16:1(9Z))  (cytosol)
   Genes: g815_t1

680. Phospholipid: diacylglycerol acyltransferase (14:0/20:4(5Z,8Z,11Z,14Z)/16:1(9Z))
   1,2-Diacyl-sn-glycerol(14:0/20:4(5Z,8Z,11Z,14Z)) + Phosphatidylethanolamine(18:0/16:1(9Z)) => 1-Acyl-sn-glycero-3-phosphoethanolamine (18:0) + Triacylglycerol (14:0/20:4(5Z,8Z,11Z,14Z)/16:1(9Z))  (cytosol)
   Genes: g815_t1

681. Phospholipid: diacylglycerol acyltransferase (14:0/20:4(5Z,8Z,11Z,14Z)/16:1(9Z))
   1,2-Diacyl-sn-glycerol(14:0/20:4(5Z,8Z,11Z,14Z)) + Phosphatidylethanolamine(20:5(5Z,8Z,11Z,14Z,17Z)/16:1(9Z)) => 1-20:5(5Z,8Z,11Z,14Z,17Z)-2-lysophosphatidylethanolamine + Triacylglycerol (14:0/20:4(5Z,8Z,11Z,14Z)/16:1(9Z))  (cytosol)
   Genes: g815_t1

682. Phospholipid: diacylglycerol acyltransferase (16:0/20:4(5Z,8Z,11Z,14Z)/16:0)
   1,2-Diacyl-sn-glycerol(16:0/20:4(5Z,8Z,11Z,14Z)) + Phosphatidylcholine(18:2(9Z,12Z)/16:0) => 1-18:2(9Z,12Z)-2-lysophosphatidylcholine + Triacylglycerol (16:0/20:4(5Z,8Z,11Z,14Z)/16:0)  (cytosol)
   Genes: g815_t1

683. Phospholipid: diacylglycerol acyltransferase (16:0/20:4(5Z,8Z,11Z,14Z)/16:0)
   1,2-Diacyl-sn-glycerol(16:0/20:4(5Z,8Z,11Z,14Z)) + Phosphatidylethanolamine(18:0/16:0) => 1-Acyl-sn-glycero-3-phosphoethanolamine (18:0) + Triacylglycerol (16:0/20:4(5Z,8Z,11Z,14Z)/16:0)  (cytosol)
   Genes: g815_t1

684. Phospholipid: diacylglycerol acyltransferase (16:0/20:4(5Z,8Z,11Z,14Z)/16:0)
   1,2-Diacyl-sn-glycerol(16:0/20:4(5Z,8Z,11Z,14Z)) + Phosphatidylethanolamine(20:5(5Z,8Z,11Z,14Z,17Z)/16:0) => 1-20:5(5Z,8Z,11Z,14Z,17Z)-2-lysophosphatidylethanolamine + Triacylglycerol (16:0/20:4(5Z,8Z,11Z,14Z)/16:0)  (cytosol)
   Genes: g815_t1

685. Phospholipid: diacylglycerol acyltransferase (18:2(9Z,12Z)/20:5(5Z,8Z,11Z,14Z,17Z)/20:4(5Z,8Z,11Z,14Z))
   1,2-Diacyl-sn-glycerol(18:2(9Z,12Z)/20:5(5Z,8Z,11Z,14Z,17Z)) + Phosphatidylethanolamine(18:0/20:4(5Z,8Z,11Z,14Z)) => 1-Acyl-sn-glycero-3-phosphoethanolamine (18:0) + Triacylglycerol (18:2(9Z,12Z)/20:5(5Z,8Z,11Z,14Z,17Z)/20:4(5Z,8Z,11Z,14Z))  (cytosol)
   Genes: g815_t1

686. Phospholipid: diacylglycerol acyltransferase (16:1(9Z)/14:0/18:2(9Z,12Z))
   1,2-Diacyl-sn-glycerol(16:1(9Z)/14:0) + Phosphatidylethanolamine(18:0/18:2(9Z,12Z)) => 1-Acyl-sn-glycero-3-phosphoethanolamine (18:0) + Triacylglycerol (16:1(9Z)/14:0/18:2(9Z,12Z))  (cytosol)
   Genes: g815_t1

687. Phospholipid: diacylglycerol acyltransferase (16:1(9Z)/14:0/18:2(9Z,12Z))
   1,2-Diacyl-sn-glycerol(16:1(9Z)/14:0) + Phosphatidylethanolamine(20:5(5Z,8Z,11Z,14Z,17Z)/18:2(9Z,12Z)) => 1-20:5(5Z,8Z,11Z,14Z,17Z)-2-lysophosphatidylethanolamine + Triacylglycerol (16:1(9Z)/14:0/18:2(9Z,12Z))  (cytosol)
   Genes: g815_t1

688. Phospholipid: diacylglycerol acyltransferase (16:0/16:0/18:2(9Z,12Z))
   1,2-Diacyl-sn-glycerol (dihexadecanoyl, n-C16:0) + Phosphatidylcholine(14:0/18:2(9Z,12Z)) => 1-14:0-2-lysophosphatidylcholine + Triacylglycerol (16:0/16:0/18:2(9Z,12Z))  (cytosol)
   Genes: g815_t1

689. Phospholipid: diacylglycerol acyltransferase (16:0/16:0/18:2(9Z,12Z))
   1,2-Diacyl-sn-glycerol (dihexadecanoyl, n-C16:0) + Phosphatidylcholine(16:0/18:2(9Z,12Z)) => 1-16:0-2-lysophosphatidylcholine + Triacylglycerol (16:0/16:0/18:2(9Z,12Z))  (cytosol)
   Genes: g815_t1

690. Phospholipid: diacylglycerol acyltransferase (16:0/16:0/18:2(9Z,12Z))
   1,2-Diacyl-sn-glycerol (dihexadecanoyl, n-C16:0) + Phosphatidylcholine(18:0/18:2(9Z,12Z)) => 1-18:0-2-lysophosphatidylcholine + Triacylglycerol (16:0/16:0/18:2(9Z,12Z))  (cytosol)
   Genes: g815_t1

691. Phospholipid: diacylglycerol acyltransferase (18:2(9Z,12Z)/20:5(5Z,8Z,11Z,14Z,17Z)/20:4(5Z,8Z,11Z,14Z))
   1,2-Diacyl-sn-glycerol(18:2(9Z,12Z)/20:5(5Z,8Z,11Z,14Z,17Z)) + Phosphatidylethanolamine(20:5(5Z,8Z,11Z,14Z,17Z)/20:4(5Z,8Z,11Z,14Z)) => 1-20:5(5Z,8Z,11Z,14Z,17Z)-2-lysophosphatidylethanolamine + Triacylglycerol (18:2(9Z,12Z)/20:5(5Z,8Z,11Z,14Z,17Z)/20:4(5Z,8Z,11Z,14Z))  (cytosol)
   Genes: g815_t1

692. Phospholipid: diacylglycerol acyltransferase (18:2(9Z,12Z)/20:5(5Z,8Z,11Z,14Z,17Z)/18:2(9Z,12Z))
   1,2-Diacyl-sn-glycerol(18:2(9Z,12Z)/20:5(5Z,8Z,11Z,14Z,17Z)) + Phosphatidylethanolamine(18:0/18:2(9Z,12Z)) => 1-Acyl-sn-glycero-3-phosphoethanolamine (18:0) + Triacylglycerol (18:2(9Z,12Z)/20:5(5Z,8Z,11Z,14Z,17Z)/18:2(9Z,12Z))  (cytosol)
   Genes: g815_t1

693. Phospholipid: diacylglycerol acyltransferase (16:0/16:0/18:2(9Z,12Z))
   1,2-Diacyl-sn-glycerol (dihexadecanoyl, n-C16:0) + Phosphatidylcholine(18:1(9Z)/18:2(9Z,12Z)) => 1-18:1(9Z)-2-lysophosphatidylcholine + Triacylglycerol (16:0/16:0/18:2(9Z,12Z))  (cytosol)
   Genes: g815_t1

694. Phospholipid: diacylglycerol acyltransferase (16:0/16:0/18:2(9Z,12Z))
   1,2-Diacyl-sn-glycerol (dihexadecanoyl, n-C16:0) + Phosphatidylcholine(22:6(4Z,7Z,10Z,13Z,16Z,19Z)/18:2(9Z,12Z)) => 1-22:6(4Z,7Z,10Z,13Z,16Z,19Z)-2-lysophosphatidylcholine + Triacylglycerol (16:0/16:0/18:2(9Z,12Z))  (cytosol)
   Genes: g815_t1

695. Phospholipid: diacylglycerol acyltransferase (16:0/16:0/18:2(9Z,12Z))
   1,2-Diacyl-sn-glycerol (dihexadecanoyl, n-C16:0) + Phosphatidylethanolamine(14:0/18:2(9Z,12Z)) => 1-Acyl-sn-glycero-3-phosphoethanolamine (n-C14:0) + Triacylglycerol (16:0/16:0/18:2(9Z,12Z))  (cytosol)
   Genes: g815_t1

696. Phospholipid: diacylglycerol acyltransferase (16:0/16:0/18:2(9Z,12Z))
   1,2-Diacyl-sn-glycerol (dihexadecanoyl, n-C16:0) + Phosphatidylethanolamine(16:0/18:2(9Z,12Z)) => 1-Acyl-sn-glycero-3-phosphoethanolamine (n-C16:0) + Triacylglycerol (16:0/16:0/18:2(9Z,12Z))  (cytosol)
   Genes: g815_t1

697. Phospholipid: diacylglycerol acyltransferase (16:0/16:0/18:2(9Z,12Z))
   1,2-Diacyl-sn-glycerol (dihexadecanoyl, n-C16:0) + Phosphatidylethanolamine(16:1(9Z)/18:2(9Z,12Z)) => 1-Acyl-sn-glycero-3-phosphoethanolamine (n-C16:1) + Triacylglycerol (16:0/16:0/18:2(9Z,12Z))  (cytosol)
   Genes: g815_t1

698. Phospholipid: diacylglycerol acyltransferase (16:0/16:0/18:2(9Z,12Z))
   1,2-Diacyl-sn-glycerol (dihexadecanoyl, n-C16:0) + Phosphatidylethanolamine(18:2(9Z,12Z)/18:2(9Z,12Z)) => 1-18:2(9Z,12Z)-2-lysophosphatidylethanolamine + Triacylglycerol (16:0/16:0/18:2(9Z,12Z))  (cytosol)
   Genes: g815_t1

699. Phospholipid: diacylglycerol acyltransferase (18:2(9Z,12Z)/20:5(5Z,8Z,11Z,14Z,17Z)/18:2(9Z,12Z))
   1,2-Diacyl-sn-glycerol(18:2(9Z,12Z)/20:5(5Z,8Z,11Z,14Z,17Z)) + Phosphatidylethanolamine(20:5(5Z,8Z,11Z,14Z,17Z)/18:2(9Z,12Z)) => 1-20:5(5Z,8Z,11Z,14Z,17Z)-2-lysophosphatidylethanolamine + Triacylglycerol (18:2(9Z,12Z)/20:5(5Z,8Z,11Z,14Z,17Z)/18:2(9Z,12Z))  (cytosol)
   Genes: g815_t1

700. Phospholipid: diacylglycerol acyltransferase (16:0/16:0/18:2(9Z,12Z))
   1,2-Diacyl-sn-glycerol (dihexadecanoyl, n-C16:0) + Phosphatidylethanolamine(18:1(9Z)/18:2(9Z,12Z)) => 1-Acyl-sn-glycero-3-phosphoethanolamine (n-C18:1) + Triacylglycerol (16:0/16:0/18:2(9Z,12Z))  (cytosol)
   Genes: g815_t1

701. Phospholipid: diacylglycerol acyltransferase (16:0/16:0/18:2(9Z,12Z))
   1,2-Diacyl-sn-glycerol (dihexadecanoyl, n-C16:0) + Phosphatidylethanolamine(22:6(4Z,7Z,10Z,13Z,16Z,19Z)/18:2(9Z,12Z)) => 1-22:6(4Z,7Z,10Z,13Z,16Z,19Z)-2-lysophosphatidylethanolamine + Triacylglycerol (16:0/16:0/18:2(9Z,12Z))  (cytosol)
   Genes: g815_t1

702. Phospholipid: diacylglycerol acyltransferase (18:2(9Z,12Z)/20:5(5Z,8Z,11Z,14Z,17Z)/20:4(5Z,8Z,11Z,14Z))
   1,2-Diacyl-sn-glycerol(18:2(9Z,12Z)/20:5(5Z,8Z,11Z,14Z,17Z)) + Phosphatidylcholine(18:2(9Z,12Z)/20:4(5Z,8Z,11Z,14Z)) => 1-18:2(9Z,12Z)-2-lysophosphatidylcholine + Triacylglycerol (18:2(9Z,12Z)/20:5(5Z,8Z,11Z,14Z,17Z)/20:4(5Z,8Z,11Z,14Z))  (cytosol)
   Genes: g815_t1

703. Phospholipid: diacylglycerol acyltransferase (18:2(9Z,12Z)/20:5(5Z,8Z,11Z,14Z,17Z)/18:3(6Z,9Z,12Z))
   1,2-Diacyl-sn-glycerol(18:2(9Z,12Z)/20:5(5Z,8Z,11Z,14Z,17Z)) + Phosphatidylcholine(18:2(9Z,12Z)/18:3(6Z,9Z,12Z)) => 1-18:2(9Z,12Z)-2-lysophosphatidylcholine + Triacylglycerol (18:2(9Z,12Z)/20:5(5Z,8Z,11Z,14Z,17Z)/18:3(6Z,9Z,12Z))  (cytosol)
   Genes: g815_t1

704. Phospholipid: diacylglycerol acyltransferase (18:2(9Z,12Z)/20:5(5Z,8Z,11Z,14Z,17Z)/18:3(6Z,9Z,12Z))
   1,2-Diacyl-sn-glycerol(18:2(9Z,12Z)/20:5(5Z,8Z,11Z,14Z,17Z)) + Phosphatidylethanolamine(18:0/18:3(6Z,9Z,12Z)) => 1-Acyl-sn-glycero-3-phosphoethanolamine (18:0) + Triacylglycerol (18:2(9Z,12Z)/20:5(5Z,8Z,11Z,14Z,17Z)/18:3(6Z,9Z,12Z))  (cytosol)
   Genes: g815_t1

705. Phospholipid: diacylglycerol acyltransferase (18:2(9Z,12Z)/20:5(5Z,8Z,11Z,14Z,17Z)/18:3(6Z,9Z,12Z))
   1,2-Diacyl-sn-glycerol(18:2(9Z,12Z)/20:5(5Z,8Z,11Z,14Z,17Z)) + Phosphatidylethanolamine(20:5(5Z,8Z,11Z,14Z,17Z)/18:3(6Z,9Z,12Z)) => 1-20:5(5Z,8Z,11Z,14Z,17Z)-2-lysophosphatidylethanolamine + Triacylglycerol (18:2(9Z,12Z)/20:5(5Z,8Z,11Z,14Z,17Z)/18:3(6Z,9Z,12Z))  (cytosol)
   Genes: g815_t1

706. Phospholipid: diacylglycerol acyltransferase (16:0/16:1(9Z)/18:3(6Z,9Z,12Z))
   1,2-Diacyl-sn-glycerol(16:0/16:1(9Z)) + Phosphatidylcholine(18:2(9Z,12Z)/18:3(6Z,9Z,12Z)) => 1-18:2(9Z,12Z)-2-lysophosphatidylcholine + Triacylglycerol (16:0/16:1(9Z)/18:3(6Z,9Z,12Z))  (cytosol)
   Genes: g815_t1

707. Phospholipid: diacylglycerol acyltransferase (14:0/14:0/16:1(9Z))
   1,2-Diacyl-sn-glycerol (ditetradecanoyl, n-C14:0) + Phosphatidylcholine(18:2(9Z,12Z)/16:1(9Z)) => 1-18:2(9Z,12Z)-2-lysophosphatidylcholine + Triacylglycerol (14:0/14:0/16:1(9Z))  (cytosol)
   Genes: g815_t1

708. Phospholipid: diacylglycerol acyltransferase (16:0/14:0/16:0)
   1,2-Diacyl-sn-glycerol(16:0/14:0) + Phosphatidylcholine(18:2(9Z,12Z)/16:0) => 1-18:2(9Z,12Z)-2-lysophosphatidylcholine + Triacylglycerol (16:0/14:0/16:0)  (cytosol)
   Genes: g815_t1

709. Phospholipid: diacylglycerol acyltransferase (16:0/16:1(9Z)/18:3(6Z,9Z,12Z))
   1,2-Diacyl-sn-glycerol(16:0/16:1(9Z)) + Phosphatidylethanolamine(18:0/18:3(6Z,9Z,12Z)) => 1-Acyl-sn-glycero-3-phosphoethanolamine (18:0) + Triacylglycerol (16:0/16:1(9Z)/18:3(6Z,9Z,12Z))  (cytosol)
   Genes: g815_t1

710. Phospholipid: diacylglycerol acyltransferase (14:0/14:0/16:1(9Z))
   1,2-Diacyl-sn-glycerol (ditetradecanoyl, n-C14:0) + Phosphatidylethanolamine(18:0/16:1(9Z)) => 1-Acyl-sn-glycero-3-phosphoethanolamine (18:0) + Triacylglycerol (14:0/14:0/16:1(9Z))  (cytosol)
   Genes: g815_t1

711. Phospholipid: diacylglycerol acyltransferase (14:0/14:0/16:1(9Z))
   1,2-Diacyl-sn-glycerol (ditetradecanoyl, n-C14:0) + Phosphatidylethanolamine(20:5(5Z,8Z,11Z,14Z,17Z)/16:1(9Z)) => 1-20:5(5Z,8Z,11Z,14Z,17Z)-2-lysophosphatidylethanolamine + Triacylglycerol (14:0/14:0/16:1(9Z))  (cytosol)
   Genes: g815_t1

712. Phospholipid: diacylglycerol acyltransferase (16:0/16:1(9Z)/18:3(6Z,9Z,12Z))
   1,2-Diacyl-sn-glycerol(16:0/16:1(9Z)) + Phosphatidylethanolamine(20:5(5Z,8Z,11Z,14Z,17Z)/18:3(6Z,9Z,12Z)) => 1-20:5(5Z,8Z,11Z,14Z,17Z)-2-lysophosphatidylethanolamine + Triacylglycerol (16:0/16:1(9Z)/18:3(6Z,9Z,12Z))  (cytosol)
   Genes: g815_t1

713. Phospholipid: diacylglycerol acyltransferase (18:2(9Z,12Z)/16:0/16:1(9Z))
   1,2-Diacyl-sn-glycerol(18:2(9Z,12Z)/16:0) + Phosphatidylcholine(18:2(9Z,12Z)/16:1(9Z)) => 1-18:2(9Z,12Z)-2-lysophosphatidylcholine + Triacylglycerol (18:2(9Z,12Z)/16:0/16:1(9Z))  (cytosol)
   Genes: g815_t1

714. Phospholipid: diacylglycerol acyltransferase (14:0/20:5(5Z,8Z,11Z,14Z,17Z)/18:2(9Z,12Z))
   1,2-Diacyl-sn-glycerol(14:0/20:5(5Z,8Z,11Z,14Z,17Z)) + Phosphatidylethanolamine(20:5(5Z,8Z,11Z,14Z,17Z)/18:2(9Z,12Z)) => 1-20:5(5Z,8Z,11Z,14Z,17Z)-2-lysophosphatidylethanolamine + Triacylglycerol (14:0/20:5(5Z,8Z,11Z,14Z,17Z)/18:2(9Z,12Z))  (cytosol)
   Genes: g815_t1

715. Phospholipid: diacylglycerol acyltransferase (18:2(9Z,12Z)/16:0/16:1(9Z))
   1,2-Diacyl-sn-glycerol(18:2(9Z,12Z)/16:0) + Phosphatidylethanolamine(18:0/16:1(9Z)) => 1-Acyl-sn-glycero-3-phosphoethanolamine (18:0) + Triacylglycerol (18:2(9Z,12Z)/16:0/16:1(9Z))  (cytosol)
   Genes: g815_t1

716. Phospholipid: diacylglycerol acyltransferase (18:2(9Z,12Z)/16:0/16:1(9Z))
   1,2-Diacyl-sn-glycerol(18:2(9Z,12Z)/16:0) + Phosphatidylethanolamine(20:5(5Z,8Z,11Z,14Z,17Z)/16:1(9Z)) => 1-20:5(5Z,8Z,11Z,14Z,17Z)-2-lysophosphatidylethanolamine + Triacylglycerol (18:2(9Z,12Z)/16:0/16:1(9Z))  (cytosol)
   Genes: g815_t1

717. Phospholipid: diacylglycerol acyltransferase (16:0/14:0/16:0)
   1,2-Diacyl-sn-glycerol(16:0/14:0) + Phosphatidylethanolamine(18:0/16:0) => 1-Acyl-sn-glycero-3-phosphoethanolamine (18:0) + Triacylglycerol (16:0/14:0/16:0)  (cytosol)
   Genes: g815_t1

718. Phospholipid: diacylglycerol acyltransferase (14:0/20:5(5Z,8Z,11Z,14Z,17Z)/22:6(4Z,7Z,10Z,13Z,16Z,19Z))
   1,2-Diacyl-sn-glycerol(14:0/20:5(5Z,8Z,11Z,14Z,17Z)) + Phosphatidylcholine(18:2(9Z,12Z)/22:6(4Z,7Z,10Z,13Z,16Z,19Z)) => 1-18:2(9Z,12Z)-2-lysophosphatidylcholine + Triacylglycerol (14:0/20:5(5Z,8Z,11Z,14Z,17Z)/22:6(4Z,7Z,10Z,13Z,16Z,19Z))  (cytosol)
   Genes: g815_t1

719. Phospholipid: diacylglycerol acyltransferase (14:0/20:5(5Z,8Z,11Z,14Z,17Z)/22:6(4Z,7Z,10Z,13Z,16Z,19Z))
   1,2-Diacyl-sn-glycerol(14:0/20:5(5Z,8Z,11Z,14Z,17Z)) + Phosphatidylethanolamine(18:0/22:6(4Z,7Z,10Z,13Z,16Z,19Z)) => 1-Acyl-sn-glycero-3-phosphoethanolamine (18:0) + Triacylglycerol (14:0/20:5(5Z,8Z,11Z,14Z,17Z)/22:6(4Z,7Z,10Z,13Z,16Z,19Z))  (cytosol)
   Genes: g815_t1

720. Phospholipid: diacylglycerol acyltransferase (14:0/20:5(5Z,8Z,11Z,14Z,17Z)/22:6(4Z,7Z,10Z,13Z,16Z,19Z))
   1,2-Diacyl-sn-glycerol(14:0/20:5(5Z,8Z,11Z,14Z,17Z)) + Phosphatidylethanolamine(20:5(5Z,8Z,11Z,14Z,17Z)/22:6(4Z,7Z,10Z,13Z,16Z,19Z)) => 1-20:5(5Z,8Z,11Z,14Z,17Z)-2-lysophosphatidylethanolamine + Triacylglycerol (14:0/20:5(5Z,8Z,11Z,14Z,17Z)/22:6(4Z,7Z,10Z,13Z,16Z,19Z))  (cytosol)
   Genes: g815_t1

721. Phospholipid: diacylglycerol acyltransferase (16:0/14:0/16:0)
   1,2-Diacyl-sn-glycerol(16:0/14:0) + Phosphatidylethanolamine(20:5(5Z,8Z,11Z,14Z,17Z)/16:0) => 1-20:5(5Z,8Z,11Z,14Z,17Z)-2-lysophosphatidylethanolamine + Triacylglycerol (16:0/14:0/16:0)  (cytosol)
   Genes: g815_t1

722. Phospholipid: diacylglycerol acyltransferase (14:0/20:5(5Z,8Z,11Z,14Z,17Z)/18:2(9Z,12Z))
   1,2-Diacyl-sn-glycerol(14:0/20:5(5Z,8Z,11Z,14Z,17Z)) + Phosphatidylethanolamine(18:0/18:2(9Z,12Z)) => 1-Acyl-sn-glycero-3-phosphoethanolamine (18:0) + Triacylglycerol (14:0/20:5(5Z,8Z,11Z,14Z,17Z)/18:2(9Z,12Z))  (cytosol)
   Genes: g815_t1

723. Phospholipid: diacylglycerol acyltransferase (14:0/20:5(5Z,8Z,11Z,14Z,17Z)/20:4(5Z,8Z,11Z,14Z))
   1,2-Diacyl-sn-glycerol(14:0/20:5(5Z,8Z,11Z,14Z,17Z)) + Phosphatidylcholine(18:2(9Z,12Z)/20:4(5Z,8Z,11Z,14Z)) => 1-18:2(9Z,12Z)-2-lysophosphatidylcholine + Triacylglycerol (14:0/20:5(5Z,8Z,11Z,14Z,17Z)/20:4(5Z,8Z,11Z,14Z))  (cytosol)
   Genes: g815_t1

724. Phospholipid: diacylglycerol acyltransferase (14:0/20:5(5Z,8Z,11Z,14Z,17Z)/14:0)
   1,2-Diacyl-sn-glycerol(14:0/20:5(5Z,8Z,11Z,14Z,17Z)) + Phosphatidylethanolamine(18:0/14:0) => 1-Acyl-sn-glycero-3-phosphoethanolamine (18:0) + Triacylglycerol (14:0/20:5(5Z,8Z,11Z,14Z,17Z)/14:0)  (cytosol)
   Genes: g815_t1

725. Phospholipid: diacylglycerol acyltransferase (14:0/20:5(5Z,8Z,11Z,14Z,17Z)/14:0)
   1,2-Diacyl-sn-glycerol(14:0/20:5(5Z,8Z,11Z,14Z,17Z)) + Phosphatidylethanolamine(20:5(5Z,8Z,11Z,14Z,17Z)/14:0) => 1-20:5(5Z,8Z,11Z,14Z,17Z)-2-lysophosphatidylethanolamine + Triacylglycerol (14:0/20:5(5Z,8Z,11Z,14Z,17Z)/14:0)  (cytosol)
   Genes: g815_t1

726. Phospholipid: diacylglycerol acyltransferase (14:0/20:5(5Z,8Z,11Z,14Z,17Z)/20:4(5Z,8Z,11Z,14Z))
   1,2-Diacyl-sn-glycerol(14:0/20:5(5Z,8Z,11Z,14Z,17Z)) + Phosphatidylethanolamine(18:0/20:4(5Z,8Z,11Z,14Z)) => 1-Acyl-sn-glycero-3-phosphoethanolamine (18:0) + Triacylglycerol (14:0/20:5(5Z,8Z,11Z,14Z,17Z)/20:4(5Z,8Z,11Z,14Z))  (cytosol)
   Genes: g815_t1

727. Phospholipid: diacylglycerol acyltransferase (14:0/20:5(5Z,8Z,11Z,14Z,17Z)/20:4(5Z,8Z,11Z,14Z))
   1,2-Diacyl-sn-glycerol(14:0/20:5(5Z,8Z,11Z,14Z,17Z)) + Phosphatidylethanolamine(20:5(5Z,8Z,11Z,14Z,17Z)/20:4(5Z,8Z,11Z,14Z)) => 1-20:5(5Z,8Z,11Z,14Z,17Z)-2-lysophosphatidylethanolamine + Triacylglycerol (14:0/20:5(5Z,8Z,11Z,14Z,17Z)/20:4(5Z,8Z,11Z,14Z))  (cytosol)
   Genes: g815_t1

728. Phospholipid: diacylglycerol acyltransferase (14:0/20:5(5Z,8Z,11Z,14Z,17Z)/14:0)
   1,2-Diacyl-sn-glycerol(14:0/20:5(5Z,8Z,11Z,14Z,17Z)) + Phosphatidylcholine(16:1(9Z)/14:0) => 1-16:1(9Z)-2-lysophosphatidylcholine + Triacylglycerol (14:0/20:5(5Z,8Z,11Z,14Z,17Z)/14:0)  (cytosol)
   Genes: g815_t1

729. Phospholipid: diacylglycerol acyltransferase (14:0/20:5(5Z,8Z,11Z,14Z,17Z)/14:0)
   1,2-Diacyl-sn-glycerol(14:0/20:5(5Z,8Z,11Z,14Z,17Z)) + Phosphatidylcholine(20:5(5Z,8Z,11Z,14Z,17Z)/14:0) => 1-20:5(5Z,8Z,11Z,14Z,17Z)-2-lysophosphatidylcholine + Triacylglycerol (14:0/20:5(5Z,8Z,11Z,14Z,17Z)/14:0)  (cytosol)
   Genes: g815_t1

730. Phospholipid: diacylglycerol acyltransferase (14:0/20:5(5Z,8Z,11Z,14Z,17Z)/14:0)
   1,2-Diacyl-sn-glycerol(14:0/20:5(5Z,8Z,11Z,14Z,17Z)) + Phosphatidylcholine(18:2(9Z,12Z)/14:0) => 1-18:2(9Z,12Z)-2-lysophosphatidylcholine + Triacylglycerol (14:0/20:5(5Z,8Z,11Z,14Z,17Z)/14:0)  (cytosol)
   Genes: g815_t1

731. Phospholipid: diacylglycerol acyltransferase (16:0/16:0/16:0)
   1,2-Diacyl-sn-glycerol (dihexadecanoyl, n-C16:0) + Phosphatidylcholine(22:6(4Z,7Z,10Z,13Z,16Z,19Z)/16:0) => 1-22:6(4Z,7Z,10Z,13Z,16Z,19Z)-2-lysophosphatidylcholine + Triacylglycerol (16:0/16:0/16:0)  (cytosol)
   Genes: g815_t1

732. Phospholipid: diacylglycerol acyltransferase (16:0/16:0/16:0)
   1,2-Diacyl-sn-glycerol (dihexadecanoyl, n-C16:0) + Phosphatidylethanolamine(14:0/16:0) => 1-Acyl-sn-glycero-3-phosphoethanolamine (n-C14:0) + Triacylglycerol (16:0/16:0/16:0)  (cytosol)
   Genes: g815_t1

733. Phospholipid: diacylglycerol acyltransferase (16:0/16:0/16:0)
   1,2-Diacyl-sn-glycerol (dihexadecanoyl, n-C16:0) + Phosphatidylethanolamine (dihexadecanoyl, n-C16:0) => 1-Acyl-sn-glycero-3-phosphoethanolamine (n-C16:0) + Triacylglycerol (16:0/16:0/16:0)  (cytosol)
   Genes: g815_t1

734. Phospholipid: diacylglycerol acyltransferase (16:0/16:0/16:0)
   1,2-Diacyl-sn-glycerol (dihexadecanoyl, n-C16:0) + Phosphatidylethanolamine(16:1(9Z)/16:0) => 1-Acyl-sn-glycero-3-phosphoethanolamine (n-C16:1) + Triacylglycerol (16:0/16:0/16:0)  (cytosol)
   Genes: g815_t1

735. Phospholipid: diacylglycerol acyltransferase (16:0/16:0/16:0)
   1,2-Diacyl-sn-glycerol (dihexadecanoyl, n-C16:0) + Phosphatidylethanolamine(18:1(9Z)/16:0) => 1-Acyl-sn-glycero-3-phosphoethanolamine (n-C18:1) + Triacylglycerol (16:0/16:0/16:0)  (cytosol)
   Genes: g815_t1

736. Phospholipid: diacylglycerol acyltransferase (16:0/16:0/16:0)
   1,2-Diacyl-sn-glycerol (dihexadecanoyl, n-C16:0) + Phosphatidylethanolamine(22:6(4Z,7Z,10Z,13Z,16Z,19Z)/16:0) => 1-22:6(4Z,7Z,10Z,13Z,16Z,19Z)-2-lysophosphatidylethanolamine + Triacylglycerol (16:0/16:0/16:0)  (cytosol)
   Genes: g815_t1

737. Phospholipid: diacylglycerol acyltransferase (16:0/16:0/16:0)
   1,2-Diacyl-sn-glycerol (dihexadecanoyl, n-C16:0) + Phosphatidylethanolamine(18:2(9Z,12Z)/16:0) => 1-18:2(9Z,12Z)-2-lysophosphatidylethanolamine + Triacylglycerol (16:0/16:0/16:0)  (cytosol)
   Genes: g815_t1

738. Phospholipid: diacylglycerol acyltransferase (16:0/20:5(5Z,8Z,11Z,14Z,17Z)/20:4(5Z,8Z,11Z,14Z))
   1,2-Diacyl-sn-glycerol(16:0/20:5(5Z,8Z,11Z,14Z,17Z)) + Phosphatidylcholine(18:2(9Z,12Z)/20:4(5Z,8Z,11Z,14Z)) => 1-18:2(9Z,12Z)-2-lysophosphatidylcholine + Triacylglycerol (16:0/20:5(5Z,8Z,11Z,14Z,17Z)/20:4(5Z,8Z,11Z,14Z))  (cytosol)
   Genes: g815_t1

739. Phospholipid: diacylglycerol acyltransferase (16:0/20:5(5Z,8Z,11Z,14Z,17Z)/20:4(5Z,8Z,11Z,14Z))
   1,2-Diacyl-sn-glycerol(16:0/20:5(5Z,8Z,11Z,14Z,17Z)) + Phosphatidylethanolamine(18:0/20:4(5Z,8Z,11Z,14Z)) => 1-Acyl-sn-glycero-3-phosphoethanolamine (18:0) + Triacylglycerol (16:0/20:5(5Z,8Z,11Z,14Z,17Z)/20:4(5Z,8Z,11Z,14Z))  (cytosol)
   Genes: g815_t1

740. Phospholipid: diacylglycerol acyltransferase (16:0/20:5(5Z,8Z,11Z,14Z,17Z)/20:4(5Z,8Z,11Z,14Z))
   1,2-Diacyl-sn-glycerol(16:0/20:5(5Z,8Z,11Z,14Z,17Z)) + Phosphatidylethanolamine(20:5(5Z,8Z,11Z,14Z,17Z)/20:4(5Z,8Z,11Z,14Z)) => 1-20:5(5Z,8Z,11Z,14Z,17Z)-2-lysophosphatidylethanolamine + Triacylglycerol (16:0/20:5(5Z,8Z,11Z,14Z,17Z)/20:4(5Z,8Z,11Z,14Z))  (cytosol)
   Genes: g815_t1

741. Phospholipid: diacylglycerol acyltransferase (16:1(9Z)/14:0/16:0)
   1,2-Diacyl-sn-glycerol(16:1(9Z)/14:0) + Phosphatidylcholine(18:2(9Z,12Z)/16:0) => 1-18:2(9Z,12Z)-2-lysophosphatidylcholine + Triacylglycerol (16:1(9Z)/14:0/16:0)  (cytosol)
   Genes: g815_t1

742. Phospholipid: diacylglycerol acyltransferase (16:1(9Z)/14:0/16:0)
   1,2-Diacyl-sn-glycerol(16:1(9Z)/14:0) + Phosphatidylethanolamine(18:0/16:0) => 1-Acyl-sn-glycero-3-phosphoethanolamine (18:0) + Triacylglycerol (16:1(9Z)/14:0/16:0)  (cytosol)
   Genes: g815_t1

743. Phospholipid: diacylglycerol acyltransferase (16:1(9Z)/14:0/16:0)
   1,2-Diacyl-sn-glycerol(16:1(9Z)/14:0) + Phosphatidylethanolamine(20:5(5Z,8Z,11Z,14Z,17Z)/16:0) => 1-20:5(5Z,8Z,11Z,14Z,17Z)-2-lysophosphatidylethanolamine + Triacylglycerol (16:1(9Z)/14:0/16:0)  (cytosol)
   Genes: g815_t1

744. Phospholipid: diacylglycerol acyltransferase (16:0/20:5(5Z,8Z,11Z,14Z,17Z)/18:3(6Z,9Z,12Z))
   1,2-Diacyl-sn-glycerol(16:0/20:5(5Z,8Z,11Z,14Z,17Z)) + Phosphatidylcholine(18:2(9Z,12Z)/18:3(6Z,9Z,12Z)) => 1-18:2(9Z,12Z)-2-lysophosphatidylcholine + Triacylglycerol (16:0/20:5(5Z,8Z,11Z,14Z,17Z)/18:3(6Z,9Z,12Z))  (cytosol)
   Genes: g815_t1

745. Phospholipid: diacylglycerol acyltransferase (16:0/16:0/16:0)
   1,2-Diacyl-sn-glycerol (dihexadecanoyl, n-C16:0) + Phosphatidylcholine(14:0/16:0) => 1-14:0-2-lysophosphatidylcholine + Triacylglycerol (16:0/16:0/16:0)  (cytosol)
   Genes: g815_t1

746. Phospholipid: diacylglycerol acyltransferase (16:0/16:0/16:0)
   1,2-Diacyl-sn-glycerol (dihexadecanoyl, n-C16:0) + Phosphatidylcholine(16:0/16:0) => 1-16:0-2-lysophosphatidylcholine + Triacylglycerol (16:0/16:0/16:0)  (cytosol)
   Genes: g815_t1

747. Phospholipid: diacylglycerol acyltransferase (16:0/16:0/16:0)
   1,2-Diacyl-sn-glycerol (dihexadecanoyl, n-C16:0) + Phosphatidylcholine(18:0/16:0) => 1-18:0-2-lysophosphatidylcholine + Triacylglycerol (16:0/16:0/16:0)  (cytosol)
   Genes: g815_t1

748. Phospholipid: diacylglycerol acyltransferase (16:0/16:0/16:0)
   1,2-Diacyl-sn-glycerol (dihexadecanoyl, n-C16:0) + Phosphatidylcholine(18:1(9Z)/16:0) => 1-18:1(9Z)-2-lysophosphatidylcholine + Triacylglycerol (16:0/16:0/16:0)  (cytosol)
   Genes: g815_t1

749. Phospholipid: diacylglycerol acyltransferase (16:0/20:5(5Z,8Z,11Z,14Z,17Z)/18:3(6Z,9Z,12Z))
   1,2-Diacyl-sn-glycerol(16:0/20:5(5Z,8Z,11Z,14Z,17Z)) + Phosphatidylethanolamine(18:0/18:3(6Z,9Z,12Z)) => 1-Acyl-sn-glycero-3-phosphoethanolamine (18:0) + Triacylglycerol (16:0/20:5(5Z,8Z,11Z,14Z,17Z)/18:3(6Z,9Z,12Z))  (cytosol)
   Genes: g815_t1

750. Phospholipid: diacylglycerol acyltransferase (16:0/20:5(5Z,8Z,11Z,14Z,17Z)/18:3(6Z,9Z,12Z))
   1,2-Diacyl-sn-glycerol(16:0/20:5(5Z,8Z,11Z,14Z,17Z)) + Phosphatidylethanolamine(20:5(5Z,8Z,11Z,14Z,17Z)/18:3(6Z,9Z,12Z)) => 1-20:5(5Z,8Z,11Z,14Z,17Z)-2-lysophosphatidylethanolamine + Triacylglycerol (16:0/20:5(5Z,8Z,11Z,14Z,17Z)/18:3(6Z,9Z,12Z))  (cytosol)
   Genes: g815_t1

751. Phospholipid: diacylglycerol acyltransferase (16:0/20:5(5Z,8Z,11Z,14Z,17Z)/22:6(4Z,7Z,10Z,13Z,16Z,19Z))
   1,2-Diacyl-sn-glycerol(16:0/20:5(5Z,8Z,11Z,14Z,17Z)) + Phosphatidylcholine(18:2(9Z,12Z)/22:6(4Z,7Z,10Z,13Z,16Z,19Z)) => 1-18:2(9Z,12Z)-2-lysophosphatidylcholine + Triacylglycerol (16:0/20:5(5Z,8Z,11Z,14Z,17Z)/22:6(4Z,7Z,10Z,13Z,16Z,19Z))  (cytosol)
   Genes: g815_t1

752. Phospholipid: diacylglycerol acyltransferase (16:0/20:5(5Z,8Z,11Z,14Z,17Z)/22:6(4Z,7Z,10Z,13Z,16Z,19Z))
   1,2-Diacyl-sn-glycerol(16:0/20:5(5Z,8Z,11Z,14Z,17Z)) + Phosphatidylethanolamine(18:0/22:6(4Z,7Z,10Z,13Z,16Z,19Z)) => 1-Acyl-sn-glycero-3-phosphoethanolamine (18:0) + Triacylglycerol (16:0/20:5(5Z,8Z,11Z,14Z,17Z)/22:6(4Z,7Z,10Z,13Z,16Z,19Z))  (cytosol)
   Genes: g815_t1

753. Phospholipid: diacylglycerol acyltransferase (16:0/20:5(5Z,8Z,11Z,14Z,17Z)/22:6(4Z,7Z,10Z,13Z,16Z,19Z))
   1,2-Diacyl-sn-glycerol(16:0/20:5(5Z,8Z,11Z,14Z,17Z)) + Phosphatidylethanolamine(20:5(5Z,8Z,11Z,14Z,17Z)/22:6(4Z,7Z,10Z,13Z,16Z,19Z)) => 1-20:5(5Z,8Z,11Z,14Z,17Z)-2-lysophosphatidylethanolamine + Triacylglycerol (16:0/20:5(5Z,8Z,11Z,14Z,17Z)/22:6(4Z,7Z,10Z,13Z,16Z,19Z))  (cytosol)
   Genes: g815_t1

754. Phospholipid: diacylglycerol acyltransferase (16:0/20:5(5Z,8Z,11Z,14Z,17Z)/18:2(9Z,12Z))
   1,2-Diacyl-sn-glycerol(16:0/20:5(5Z,8Z,11Z,14Z,17Z)) + Phosphatidylethanolamine(18:0/18:2(9Z,12Z)) => 1-Acyl-sn-glycero-3-phosphoethanolamine (18:0) + Triacylglycerol (16:0/20:5(5Z,8Z,11Z,14Z,17Z)/18:2(9Z,12Z))  (cytosol)
   Genes: g815_t1

755. Phospholipid: diacylglycerol acyltransferase (16:0/20:5(5Z,8Z,11Z,14Z,17Z)/18:2(9Z,12Z))
   1,2-Diacyl-sn-glycerol(16:0/20:5(5Z,8Z,11Z,14Z,17Z)) + Phosphatidylethanolamine(20:5(5Z,8Z,11Z,14Z,17Z)/18:2(9Z,12Z)) => 1-20:5(5Z,8Z,11Z,14Z,17Z)-2-lysophosphatidylethanolamine + Triacylglycerol (16:0/20:5(5Z,8Z,11Z,14Z,17Z)/18:2(9Z,12Z))  (cytosol)
   Genes: g815_t1

756. Phospholipid: diacylglycerol acyltransferase (14:0/20:5(5Z,8Z,11Z,14Z,17Z)/16:0)
   1,2-Diacyl-sn-glycerol(14:0/20:5(5Z,8Z,11Z,14Z,17Z)) + Phosphatidylcholine(18:2(9Z,12Z)/16:0) => 1-18:2(9Z,12Z)-2-lysophosphatidylcholine + Triacylglycerol (14:0/20:5(5Z,8Z,11Z,14Z,17Z)/16:0)  (cytosol)
   Genes: g815_t1

757. Phospholipid: diacylglycerol acyltransferase (14:0/20:5(5Z,8Z,11Z,14Z,17Z)/16:0)
   1,2-Diacyl-sn-glycerol(14:0/20:5(5Z,8Z,11Z,14Z,17Z)) + Phosphatidylethanolamine(18:0/16:0) => 1-Acyl-sn-glycero-3-phosphoethanolamine (18:0) + Triacylglycerol (14:0/20:5(5Z,8Z,11Z,14Z,17Z)/16:0)  (cytosol)
   Genes: g815_t1

758. Phospholipid: diacylglycerol acyltransferase (14:0/20:5(5Z,8Z,11Z,14Z,17Z)/16:0)
   1,2-Diacyl-sn-glycerol(14:0/20:5(5Z,8Z,11Z,14Z,17Z)) + Phosphatidylethanolamine(20:5(5Z,8Z,11Z,14Z,17Z)/16:0) => 1-20:5(5Z,8Z,11Z,14Z,17Z)-2-lysophosphatidylethanolamine + Triacylglycerol (14:0/20:5(5Z,8Z,11Z,14Z,17Z)/16:0)  (cytosol)
   Genes: g815_t1

759. Phospholipid: diacylglycerol acyltransferase (16:1(9Z)/14:0/16:1(9Z))
   1,2-Diacyl-sn-glycerol(16:1(9Z)/14:0) + Phosphatidylethanolamine(20:5(5Z,8Z,11Z,14Z,17Z)/16:1(9Z)) => 1-20:5(5Z,8Z,11Z,14Z,17Z)-2-lysophosphatidylethanolamine + Triacylglycerol (16:1(9Z)/14:0/16:1(9Z))  (cytosol)
   Genes: g815_t1

760. Phospholipid: diacylglycerol acyltransferase (16:0/16:1(9Z)/16:0)
   1,2-Diacyl-sn-glycerol(16:0/16:1(9Z)) + Phosphatidylcholine(18:2(9Z,12Z)/16:0) => 1-18:2(9Z,12Z)-2-lysophosphatidylcholine + Triacylglycerol (16:0/16:1(9Z)/16:0)  (cytosol)
   Genes: g815_t1

761. Phospholipid: diacylglycerol acyltransferase (16:0/16:1(9Z)/16:0)
   1,2-Diacyl-sn-glycerol(16:0/16:1(9Z)) + Phosphatidylethanolamine(18:0/16:0) => 1-Acyl-sn-glycero-3-phosphoethanolamine (18:0) + Triacylglycerol (16:0/16:1(9Z)/16:0)  (cytosol)
   Genes: g815_t1

762. Phospholipid: diacylglycerol acyltransferase (16:0/16:1(9Z)/16:0)
   1,2-Diacyl-sn-glycerol(16:0/16:1(9Z)) + Phosphatidylethanolamine(20:5(5Z,8Z,11Z,14Z,17Z)/16:0) => 1-20:5(5Z,8Z,11Z,14Z,17Z)-2-lysophosphatidylethanolamine + Triacylglycerol (16:0/16:1(9Z)/16:0)  (cytosol)
   Genes: g815_t1

763. Phospholipid: diacylglycerol acyltransferase (16:1(9Z)/14:0/16:1(9Z))
   1,2-Diacyl-sn-glycerol(16:1(9Z)/14:0) + Phosphatidylcholine(18:2(9Z,12Z)/16:1(9Z)) => 1-18:2(9Z,12Z)-2-lysophosphatidylcholine + Triacylglycerol (16:1(9Z)/14:0/16:1(9Z))  (cytosol)
   Genes: g815_t1

764. Phospholipid: diacylglycerol acyltransferase (16:1(9Z)/14:0/16:1(9Z))
   1,2-Diacyl-sn-glycerol(16:1(9Z)/14:0) + Phosphatidylethanolamine(18:0/16:1(9Z)) => 1-Acyl-sn-glycero-3-phosphoethanolamine (18:0) + Triacylglycerol (16:1(9Z)/14:0/16:1(9Z))  (cytosol)
   Genes: g815_t1

765. Phospholipid: diacylglycerol acyltransferase (14:0/20:5(5Z,8Z,11Z,14Z,17Z)/16:1(9Z))
   1,2-Diacyl-sn-glycerol(14:0/20:5(5Z,8Z,11Z,14Z,17Z)) + Phosphatidylcholine(18:2(9Z,12Z)/16:1(9Z)) => 1-18:2(9Z,12Z)-2-lysophosphatidylcholine + Triacylglycerol (14:0/20:5(5Z,8Z,11Z,14Z,17Z)/16:1(9Z))  (cytosol)
   Genes: g815_t1

766. Phospholipid: diacylglycerol acyltransferase (14:0/20:5(5Z,8Z,11Z,14Z,17Z)/16:1(9Z))
   1,2-Diacyl-sn-glycerol(14:0/20:5(5Z,8Z,11Z,14Z,17Z)) + Phosphatidylethanolamine(18:0/16:1(9Z)) => 1-Acyl-sn-glycero-3-phosphoethanolamine (18:0) + Triacylglycerol (14:0/20:5(5Z,8Z,11Z,14Z,17Z)/16:1(9Z))  (cytosol)
   Genes: g815_t1

767. Phospholipid: diacylglycerol acyltransferase (14:0/20:5(5Z,8Z,11Z,14Z,17Z)/16:1(9Z))
   1,2-Diacyl-sn-glycerol(14:0/20:5(5Z,8Z,11Z,14Z,17Z)) + Phosphatidylethanolamine(20:5(5Z,8Z,11Z,14Z,17Z)/16:1(9Z)) => 1-20:5(5Z,8Z,11Z,14Z,17Z)-2-lysophosphatidylethanolamine + Triacylglycerol (14:0/20:5(5Z,8Z,11Z,14Z,17Z)/16:1(9Z))  (cytosol)
   Genes: g815_t1

768. Phospholipid: diacylglycerol acyltransferase (16:0/16:1(9Z)/16:1(9Z))
   1,2-Diacyl-sn-glycerol(16:0/16:1(9Z)) + Phosphatidylcholine(18:2(9Z,12Z)/16:1(9Z)) => 1-18:2(9Z,12Z)-2-lysophosphatidylcholine + Triacylglycerol (16:0/16:1(9Z)/16:1(9Z))  (cytosol)
   Genes: g815_t1

769. Phospholipid: diacylglycerol acyltransferase (16:0/16:1(9Z)/16:1(9Z))
   1,2-Diacyl-sn-glycerol(16:0/16:1(9Z)) + Phosphatidylethanolamine(18:0/16:1(9Z)) => 1-Acyl-sn-glycero-3-phosphoethanolamine (18:0) + Triacylglycerol (16:0/16:1(9Z)/16:1(9Z))  (cytosol)
   Genes: g815_t1

770. Phospholipid: diacylglycerol acyltransferase (16:0/16:1(9Z)/16:1(9Z))
   1,2-Diacyl-sn-glycerol(16:0/16:1(9Z)) + Phosphatidylethanolamine(20:5(5Z,8Z,11Z,14Z,17Z)/16:1(9Z)) => 1-20:5(5Z,8Z,11Z,14Z,17Z)-2-lysophosphatidylethanolamine + Triacylglycerol (16:0/16:1(9Z)/16:1(9Z))  (cytosol)
   Genes: g815_t1

771. Phospholipid: diacylglycerol acyltransferase (16:0/20:5(5Z,8Z,11Z,14Z,17Z)/16:0)
   1,2-Diacyl-sn-glycerol(16:0/20:5(5Z,8Z,11Z,14Z,17Z)) + Phosphatidylcholine(18:2(9Z,12Z)/16:0) => 1-18:2(9Z,12Z)-2-lysophosphatidylcholine + Triacylglycerol (16:0/20:5(5Z,8Z,11Z,14Z,17Z)/16:0)  (cytosol)
   Genes: g815_t1

772. Phospholipid: diacylglycerol acyltransferase (16:0/20:5(5Z,8Z,11Z,14Z,17Z)/16:0)
   1,2-Diacyl-sn-glycerol(16:0/20:5(5Z,8Z,11Z,14Z,17Z)) + Phosphatidylethanolamine(18:0/16:0) => 1-Acyl-sn-glycero-3-phosphoethanolamine (18:0) + Triacylglycerol (16:0/20:5(5Z,8Z,11Z,14Z,17Z)/16:0)  (cytosol)
   Genes: g815_t1

773. Phospholipid: diacylglycerol acyltransferase (16:0/20:5(5Z,8Z,11Z,14Z,17Z)/16:0)
   1,2-Diacyl-sn-glycerol(16:0/20:5(5Z,8Z,11Z,14Z,17Z)) + Phosphatidylethanolamine(20:5(5Z,8Z,11Z,14Z,17Z)/16:0) => 1-20:5(5Z,8Z,11Z,14Z,17Z)-2-lysophosphatidylethanolamine + Triacylglycerol (16:0/20:5(5Z,8Z,11Z,14Z,17Z)/16:0)  (cytosol)
   Genes: g815_t1

774. Phospholipid: diacylglycerol acyltransferase (14:0/20:5(5Z,8Z,11Z,14Z,17Z)/20:5(5Z,8Z,11Z,14Z,17Z))
   1,2-Diacyl-sn-glycerol(14:0/20:5(5Z,8Z,11Z,14Z,17Z)) + Phosphatidylcholine(18:2(9Z,12Z)/20:5(5Z,8Z,11Z,14Z,17Z)) => 1-18:2(9Z,12Z)-2-lysophosphatidylcholine + Triacylglycerol (14:0/20:5(5Z,8Z,11Z,14Z,17Z)/20:5(5Z,8Z,11Z,14Z,17Z))  (cytosol)
   Genes: g815_t1

775. Phospholipid: diacylglycerol acyltransferase (14:0/20:5(5Z,8Z,11Z,14Z,17Z)/20:5(5Z,8Z,11Z,14Z,17Z))
   1,2-Diacyl-sn-glycerol(14:0/20:5(5Z,8Z,11Z,14Z,17Z)) + Phosphatidylethanolamine(18:0/20:5(5Z,8Z,11Z,14Z,17Z)) => 1-Acyl-sn-glycero-3-phosphoethanolamine (18:0) + Triacylglycerol (14:0/20:5(5Z,8Z,11Z,14Z,17Z)/20:5(5Z,8Z,11Z,14Z,17Z))  (cytosol)
   Genes: g815_t1

776. Phospholipid: diacylglycerol acyltransferase (16:0/20:5(5Z,8Z,11Z,14Z,17Z)/20:5(5Z,8Z,11Z,14Z,17Z))
   1,2-Diacyl-sn-glycerol(16:0/20:5(5Z,8Z,11Z,14Z,17Z)) + Phosphatidylcholine(18:2(9Z,12Z)/20:5(5Z,8Z,11Z,14Z,17Z)) => 1-18:2(9Z,12Z)-2-lysophosphatidylcholine + Triacylglycerol (16:0/20:5(5Z,8Z,11Z,14Z,17Z)/20:5(5Z,8Z,11Z,14Z,17Z))  (cytosol)
   Genes: g815_t1

777. Phospholipid: diacylglycerol acyltransferase (14:0/20:5(5Z,8Z,11Z,14Z,17Z)/18:3(6Z,9Z,12Z))
   1,2-Diacyl-sn-glycerol(14:0/20:5(5Z,8Z,11Z,14Z,17Z)) + Phosphatidylcholine(18:2(9Z,12Z)/18:3(6Z,9Z,12Z)) => 1-18:2(9Z,12Z)-2-lysophosphatidylcholine + Triacylglycerol (14:0/20:5(5Z,8Z,11Z,14Z,17Z)/18:3(6Z,9Z,12Z))  (cytosol)
   Genes: g815_t1

Subsystem: Triacylglycerol biosynthesis